A KEGG organism pathway
Organism: Ogataea parapolymorpha (Eukaryotes > Fungi > Ascomycetes > Pichiomycetes)
The steps and any description are KEGG's general ones. This genome's genes are matched to them by orthology.

Interactions and regulation (reference wiring, genes placed by orthology):
Key: -> activation, -| inhibition, => induced expression, =| repressed expression, --- binding, -+- dissociation, ..> indirect effect, -/- lost interaction, ... state change.
HPODL_02842 [RAD50] --- HPODL_02469 [MRE11]

Genes:
HPODL_02842: DNA repair protein RAD50 [K10866; EC 3.6.-.-]
HPODL_02469: Subunit of a complex with Rad50p and Xrs2p (MRX complex) [K10865]
HPODL_03365: hypothetical protein [K04728; EC 2.7.11.1]
HPODL_02624: hypothetical protein [K10958]
HPODL_00221: Subunit of heterotrimeric Replication Protein A (RPA) [K07466]
HPODL_03073: Replication factor A protein 2 [K10739]
HPODL_03882: hypothetical protein [K10740]
HPODL_03021: DNA repair protein rhp51 [K04482]
HPODL_04607: DNA repair and recombination protein rad22 [K10873]
HPODL_04496: DNA repair protein RAD59 [K10959]
HPODL_04466: DNA repair protein rhp54 [K10875; EC 5.6.2.-]
HPODL_01003: DEAD-like helicases superfamily [K10877; EC 5.6.2.-]
HPODL_04232: DNA polymerase delta catalytic subunit [K02327; EC 2.7.7.7]
HPODL_01067: DNA polymerase III (delta) subunit, essential for cell viability [K02328]
HPODL_02424: hypothetical protein [K03504]
HPODL_04257: bloom syndrome protein [K10901; EC 5.6.2.4]
HPODL_01455: DNA topoisomerase 3 [K03165; EC 5.6.2.1]
HPODL_04818: crossover junction endonuclease MUS81 [K08991; EC 3.1.22.-]
HPODL_02784: hypothetical protein [K10882; EC 3.1.22.-]

The pathway described above: Homologous recombination - Ogataea parapolymorpha
KEGG pathway opa03440
Class: Genetic Information Processing > Replication and repair

Homologous recombination (HR) is essential for the accurate repair of DNA double-strand breaks (DSBs), potentially lethal lesions. HR takes place in the late S-G2 phase of the cell cycle and involves the generation of a single-stranded region of DNA, followed by strand invasion, formation of a Holliday junction, DNA synthesis using the intact strand as a template, branch migration and resolution. It is investigated that RecA/Rad51 family proteins play a central role. The breast cancer susceptibility protein Brca2 and the RecQ helicase BLM (Bloom syndrome mutated) are tumor suppressors that maintain genome integrity, at least in part, through HR.
